EMBL GEMs Catelliglobosispora koreensis DSM 44566: Nucleotide Metabolism
Organism: Catelliglobosispora koreensis DSM 44566
3 reactions and 4 genes.
The model file names no subsystems; reactions are grouped by the subsystem or pathway that their identifiers have in BiGG, VMH, KEGG or MetaCyc, so a group may be only a fragment of its pathway.

1. Adenylate kinase (Inorganic triphosphate), EC 2.7.4.3
   AMP + Inorganic triphosphate <-> ADP + Diphosphate  (cytosol)
   Genes: WP_020520461.1

2. CTP synthase  NH3, EC 6.3.4.2
   ATP + Ammonium + UTP -> ADP + CTP + 2 H+ + Phosphate  (cytosol)
   Genes: WP_020521755.1 or WP_040391621.1

3. 5-Methylcytosine aminohydrolase, EC 3.5.4.1
   H+ + H2O + 5-Methylcytosine <-> Ammonium + Thymine  (cytosol)
   Genes: WP_040391270.1